# Cell wall organisation > hemicellulose > heteromannan > modification and degradation > endo-beta-1,4-mannanase

Organism: Solanum lycopersicum
Source: MapMan bin assignment (MapMan store resource 539)

Genes assigned to this bin (14):
Man4 LOC101245376 LOC101255355 LOC138349158 MAN2 Solyc06g150126 LOC101265391 LOC101267232 LOC112940464 LOC101254023 MAN3 LOC101261972 LOC101264677 MAN1

Identifier: 21.2.3.2.2
Parent bin: Cell wall organisation > hemicellulose > heteromannan > modification and degradation
